A KEGG organism pathway
Organism: Streptomyces huangiella (Prokaryotes > Bacteria > Actinomycetota > Streptomyces)
The steps and any description are KEGG's general ones. This genome's genes are matched to them by orthology.
Only part of this genome's gene assignments is listed here.

## Reactions
* alpha-D-Galactose => alpha-D-Galactose 1-phosphate. ATP + alpha-D-Galactose <=> ADP + alpha-D-Galactose 1-phosphate (R01092, EC 2.7.1.6). Catalysed by galactokinase: galK (ABVG11_14675).
* D-Tagatose 6-phosphate <=> D-Tagatose 1,6-bisphosphate. D-Tagatose 6-phosphate + ATP <=> D-Tagatose 1,6-bisphosphate + ADP (R03236, EC 2.7.1.11). Catalysed by ATP-dependent phosphofructokinase / diphosphate-dependent phosphofructokinase: ABVG11_12220.
* Sucrose => D-Glucose + D-Fructose. Sucrose + H2O <=> D-Fructose + D-Glucose (R00801, EC 3.2.1.20). Catalysed by alpha-glucosidase: ABVG11_27100.
* D-Glucose 1-phosphate <=> UDP-glucose. UTP + D-Glucose 1-phosphate <=> Diphosphate + UDP-glucose (R00289, EC 2.7.7.9). Catalysed by UTP--glucose-1-phosphate uridylyltransferase: galU (ABVG11_14920).

The pathway described above: Galactose metabolism - Streptomyces huangiella
KEGG pathway shug00052
Class: Metabolism > Carbohydrate metabolism

## Modules complete in this genome
* UDP-Gal biosynthesis, Gal => UDP-Gal (M00554)
